A KEGG organism pathway
Organism: Halothiobacillus neapolitanus (Prokaryotes > Bacteria > other Gammaproteobacteria > Halothiobacillus)
Genes are placed on KEGG's reference pathway by orthology. The organism may not use every step.

## Reactions
Urea => Urea-1-carboxylate. ATP + Urea + HCO3- <=> ADP + Orthophosphate + Urea-1-carboxylate (R00774, EC 6.3.4.6). Catalysed by urea/guanidine carboxylase: Hneap_1105, Hneap_0798.
Urea-1-carboxylate => CO2. Urea-1-carboxylate + H2O <=> 2 CO2 + 2 Ammonia (R00005, EC 3.5.1.54). Catalysed by allophanate hydrolase: Hneap_1106.
1-Carboxybiuret => Urea-1,3-dicarboxylate. 1-Carboxybiuret + H2O <=> Urea-1,3-dicarboxylate + Ammonia (R12333, EC 3.5.1.131). Catalysed by 1-carboxybiuret hydrolase: Hneap_0846.
Biuret => Urea-1-carboxylate. Biuret + H2O <=> Urea-1-carboxylate + Ammonia (R05563, EC 3.5.1.84). Catalysed by biuret amidohydrolase: Hneap_0850, Hneap_0848.
ATP + Guanidine + HCO3- <=> ADP + Orthophosphate + Carboxyguanidine (R13626, EC 6.3.4.26). Catalysed by urea/guanidine carboxylase: Hneap_1105, Hneap_0798.

The pathway described above: Atrazine degradation - Halothiobacillus neapolitanus
KEGG pathway hna00791
Class: Metabolism > Xenobiotics biodegradation and metabolism
